Organism: Spirodela polyrhiza
Source: MapMan bin assignment (PLAZA 5.0)

Genes assigned to this bin (1):
- Spipo18G0022400

MapMan bin: Protein biosynthesis > translation elongation > eEF2 mRNA-translocation factor activity > regulatory eEF2 diphthamide-modification > diphthine amidation accessory protein (DPH7)
Identifier: 17.5.2.2.7
Parent bin: Protein biosynthesis > translation elongation > eEF2 mRNA-translocation factor activity > regulatory eEF2 diphthamide-modification
